Transport, extracellular in Taylorella asinigenitalis MCE3
Subsystem of EMBL GEMs Taylorella asinigenitalis MCE3, a genome-scale metabolic model of Taylorella asinigenitalis MCE3. It holds 30 reactions and 12 genes.
The model file names no subsystems; reactions are grouped by the subsystem or pathway that their identifiers have in BiGG, VMH, KEGG or MetaCyc, so a group may be only a fragment of its pathway.

1. Acetaldehyde reversible transport
   Acetaldehyde [extracellular space] ⇌ Acetaldehyde [cytosol]
   Genes: none (spontaneous)

2. L alanine reversible transport via proton symport
   L-Alanine [extracellular space] + H+ [extracellular space] ⇌ L-Alanine [cytosol] + H+ [cytosol]
   Genes: WP_014111815.1

3. Alanine-Sodium symporter
   L-Alanine [extracellular space] + Sodium [extracellular space] → L-Alanine [cytosol] + Sodium [cytosol]
   Genes: WP_014111815.1

4. Aspartate transport via proton symport (2 H)
   L-Aspartate [extracellular space] + 2 H+ [extracellular space] → L-Aspartate [cytosol] + 2 H+ [cytosol]
   Genes: WP_044978281.1

5. Lysine/Cadaverine antiporter
   1,5-Diaminopentane [cytosol] + H+ [extracellular space] + L-Lysine [extracellular space] → H+ [cytosol] + L-Lysine [cytosol] + 1,5-Diaminopentane [extracellular space]

6. Choline transport via proton symport
   Choline [extracellular space] + H+ [extracellular space] ⇌ Choline [cytosol] + H+ [cytosol]

7. CO2 transporter via diffusion
   CO2 [extracellular space] ⇌ CO2 [cytosol]
   Genes: none (spontaneous)

8. Ethanolamine transport via diffusion  extracellular
   Ethanolamine [extracellular space] ⇌ Ethanolamine [cytosol]

9. Fumarate transport via proton symport (2 H)
   Fumarate [extracellular space] + 2 H+ [extracellular space] → Fumarate [cytosol] + 2 H+ [cytosol]
   Genes: WP_044978281.1

10. Glycolate transport via proton symport, reversible
   Glycolate [extracellular space] + H+ [extracellular space] ⇌ Glycolate [cytosol] + H+ [cytosol]

11. Glycine reversible transport via proton symport
   Glycine [extracellular space] + H+ [extracellular space] ⇌ Glycine [cytosol] + H+ [cytosol]
   Genes: WP_014111815.1

12. Guanine transport
   Guanine [extracellular space] ⇌ Guanine [cytosol]

13. H2O transport via diffusion
   H2O [extracellular space] ⇌ H2O [cytosol]
   Genes: none (spontaneous)

14. H2St
   Hydrogen sulfide [extracellular space] ⇌ Hydrogen sulfide [cytosol]
   Genes: none (spontaneous)

15. Hypoxanthine transport
   Hypoxanthine [extracellular space] ⇌ Hypoxanthine [cytosol]

16. Potassium reversible transport  via proton symport
   H+ [extracellular space] + Potassium [extracellular space] → H+ [cytosol] + Potassium [cytosol]
   Genes: WP_014110767.1

17. Malate transport via proton symport (2 H)
   2 H+ [extracellular space] + L-Malate [extracellular space] → 2 H+ [cytosol] + L-Malate [cytosol]
   Genes: WP_044978281.1

18. Sodium proton antiporter  HNA is 11
   Sodium [cytosol] + H+ [extracellular space] → H+ [cytosol] + Sodium [extracellular space]
   Genes: WP_014111520.1 or WP_014111521.1 or WP_014111523.1 or WP_014111524.1 or WP_014111708.1 or WP_015551076.1 or WP_044978055.1

19. Sodium proton antiporter (H:NA is 1.5)
   2 Sodium [cytosol] + 3 H+ [extracellular space] → 3 H+ [cytosol] + 2 Sodium [extracellular space]
   Genes: WP_014112133.1

20. Ammonia reversible transport
   Ammonium [extracellular space] ⇌ Ammonium [cytosol]
   Genes: none (spontaneous)

21. NMN permease
   NMN [extracellular space] → NMN [cytosol]

22. O2 transport  diffusion
   O2 [extracellular space] ⇌ O2 [cytosol]
   Genes: none (spontaneous)

23. Pantothenate reversible transport via proton symport
   H+ [extracellular space] + (R)-Pantothenate [extracellular space] ⇌ H+ [cytosol] + (R)-Pantothenate [cytosol]

24. Na+/Proline-L symporter
   Sodium [extracellular space] + L-Proline [extracellular space] → Sodium [cytosol] + L-Proline [cytosol]
   Genes: WP_014111056.1

25. Putrescine/ornithine antiporter
   Ornithine [cytosol] + Putrescine [extracellular space] ⇌ Putrescine [cytosol] + Ornithine [extracellular space]

26. Pyridoxine transport via diffusion
   Pyridoxine [extracellular space] ⇌ Pyridoxine [cytosol]

27. Succinate transport via proton symport (2 H)
   2 H+ [extracellular space] + Succinate [extracellular space] → 2 H+ [cytosol] + Succinate [cytosol]
   Genes: WP_044978281.1

28. Succinate transport via proton symport
   H+ [extracellular space] + Succinate [extracellular space] ⇌ H+ [cytosol] + Succinate [cytosol]
   Genes: WP_044978281.1

29. Xanthine reversible transport
   Xanthine [extracellular space] ⇌ Xanthine [cytosol]

30. Xanthosine transport in via proton symport
   H+ [extracellular space] + Xanthosine [extracellular space] ⇌ H+ [cytosol] + Xanthosine [cytosol]